One subsystem of EMBL GEMs Caulobacter henricii CB4, a genome-scale metabolic model of Caulobacter henricii CB4: 19 reactions and 18 genes.
The model file names no subsystems; reactions are grouped by the subsystem or pathway that their identifiers have in BiGG, VMH, KEGG or MetaCyc, so a group may be only a fragment of its pathway.

- L-Aspartate + GTP + IMP -> N6-(1,2-Dicarboxyethyl)-AMP + GDP + 2 H+ + Phosphate in the cytosol. Adenylosuccinate synthase (EC 6.3.4.4), encoded by WP_062144132.1.
- N6-(1,2-Dicarboxyethyl)-AMP <-> AMP + Fumarate in the cytosol. Adenylsuccinate lyase (EC 4.3.2.2), encoded by WP_062145240.1.
- (S)-2-[5-Amino-1-(5-phospho-D-ribosyl)imidazole-4-carboxamido]succinate <-> 5-Amino-1-(5-Phospho-D-ribosyl)imidazole-4-carboxamide + Fumarate in the cytosol. Adenylosuccinate lyase (EC 4.3.2.2), encoded by WP_062145240.1.
- 10-Formyltetrahydrofolate + 5-Amino-1-(5-Phospho-D-ribosyl)imidazole-4-carboxamide <-> 5-Formamido-1-(5-phospho-D-ribosyl)imidazole-4-carboxamide + 5,6,7,8-Tetrahydrofolate in the cytosol. Phosphoribosylaminoimidazolecarboxamide formyltransferase (EC 2.1.2.3), encoded by WP_062150270.1.
- H2O + IMP <-> 5-Formamido-1-(5-phospho-D-ribosyl)imidazole-4-carboxamide in the cytosol. IMP cyclohydrolase (EC 3.5.4.10), encoded by WP_062150270.1.
- 10-Formyltetrahydrofolate + N1-(5-Phospho-D-ribosyl)glycinamide <-> N2-Formyl-N1-(5-phospho-D-ribosyl)glycinamide + H+ + 5,6,7,8-Tetrahydrofolate in the cytosol. Phosphoribosylglycinamide formyltransferase (EC 2.1.2.2), encoded by WP_062151424.1.
- L-Aspartate + Carbamoyl phosphate -> N-Carbamoyl-L-aspartate + H+ + Phosphate in the cytosol. Aspartate carbamoyltransferase (EC 2.1.3.2), encoded by WP_062146975.1.
- (S)-Dihydroorotate + H2O <-> N-Carbamoyl-L-aspartate + H+ in the cytosol. Dihydroorotase (EC 3.5.2.3), encoded by WP_062146443.1 or WP_062146977.1.
- ATP + L-Glutamine + H2O + UTP -> ADP + CTP + L-Glutamate + 2 H+ + Phosphate in the cytosol. CTP synthase (glutamine) (EC 6.3.4.2), encoded by WP_062146490.1.
- (S)-Dihydroorotate + Menaquinone 8 -> Menaquinol 8 + Orotate in the cytosol. Dihydroorotic acid (menaquinone-8), no gene assigned.
- Orotidine 5'-phosphate + Diphosphate <-> Orotate + 5-Phospho-alpha-D-ribose 1-diphosphate in the cytosol. Orotate phosphoribosyltransferase (EC 2.4.2.10), encoded by WP_062146933.1.
- L-Glutamine + H2O + 5-Phospho-alpha-D-ribose 1-diphosphate -> L-Glutamate + Diphosphate + 5-Phospho-beta-D-ribosylamine in the cytosol. Glutamine phosphoribosyldiphosphate amidotransferase (EC 2.4.2.14), encoded by WP_062146202.1.
- ATP + Glycine + 5-Phospho-beta-D-ribosylamine <-> ADP + N1-(5-Phospho-D-ribosyl)glycinamide + H+ + Phosphate in the cytosol. Phosphoribosylglycinamide synthase (EC 6.3.4.13), encoded by WP_062146275.1 or WP_062149847.1.
- H2O + IMP + NAD+ -> H+ + NADH + Xanthosine 5'-phosphate in the cytosol. IMP dehydrogenase (EC 1.1.1.205), encoded by WP_062144794.1 or WP_062146144.1.
- ATP + Ammonium + Xanthosine 5'-phosphate -> AMP + GMP + 2 H+ + Diphosphate in the cytosol. GMP synthase (EC 6.3.5.2), encoded by WP_062151159.1.
- ATP + L-Glutamine + H2O + Xanthosine 5'-phosphate -> AMP + L-Glutamate + GMP + 2 H+ + Diphosphate in the cytosol. GMP synthase (EC 6.3.5.2), encoded by WP_062146150.1 or WP_062151159.1.
- H+ + Orotidine 5'-phosphate -> CO2 + UMP in the cytosol. Orotidine-5'-phosphate decarboxylase (EC 4.1.1.23), encoded by WP_062150246.1.
- ATP + 2-(Formamido)-N1-(5-phospho-D-ribosyl)acetamidine -> ADP + 5-amino-1-(5-phospho-D-ribosyl)imidazole + 2 H+ + Phosphate in the cytosol. Phosphoribosylaminoimidazole synthase (EC 6.3.3.1), encoded by WP_062146275.1.
- 5-amino-1-(5-phospho-D-ribosyl)imidazole-4-carboxylate + L-Aspartate + ATP -> (S)-2-[5-Amino-1-(5-phospho-D-ribosyl)imidazole-4-carboxamido]succinate + ADP + H+ + Phosphate in the cytosol. Phosphoribosylaminoimidazolesuccinocarboxamide synthase (EC 6.3.2.6), encoded by WP_062145229.1.

Subsystem: Purine and Pyrimidine Biosynthesis